Riboflavin biosynthesis in Streptomyces cacaoi

Class: Cofactor biosynthesis. Proteins placed by automatic annotation (unreviewed entries).

Sub-pathway: 2-hydroxy-3-oxobutyl phosphate from D-ribulose 5-phosphate
Step 1 of 1: 3,4-dihydroxy-2-butanone-4-phosphate synthase (EC 4.1.99.12); GTP cyclohydrolase II (EC 3.5.4.25). Genes: ribBA (SCA03_33370, A0A4Y3QZF3)
  D-ribulose 5-phosphate = (2S)-2-hydroxy-3-oxobutyl phosphate + formate + H(+) [RHEA:18457]
  GTP + 4 H2O = 2,5-diamino-6-hydroxy-4-(5-phosphoribosylamino)-pyrimidine + formate + 2 phosphate + 3 H(+) [RHEA:23704]

Sub-pathway: 5-amino-6-(D-ribitylamino)uracil from GTP
Step 2 of 4: diaminohydroxyphosphoribosylaminopyrimidine deaminase (EC 3.5.4.26); 5-amino-6-(5-phosphoribosylamino)uracil reductase (EC 1.1.1.193). Genes: SCA03_33400 (A0A4Y3R0N7)
  2,5-diamino-6-hydroxy-4-(5-phosphoribosylamino)-pyrimidine + H2O + H(+) = 5-amino-6-(5-phospho-D-ribosylamino)uracil + NH4(+) [RHEA:21868]
  5-amino-6-(5-phospho-D-ribitylamino)uracil + NADP(+) = 5-amino-6-(5-phospho-D-ribosylamino)uracil + NADPH + H(+) [RHEA:17845]

Sub-pathway: riboflavin from 2-hydroxy-3-oxobutyl phosphate and 5-amino-6-(D-ribitylamino)uracil
Step 1 of 2: 6,7-dimethyl-8-ribityllumazine synthase (EC 2.5.1.78). Genes: ribH (SCA03_33360, A0A4Y3QZE4)
  (2S)-2-hydroxy-3-oxobutyl phosphate + 5-amino-6-(D-ribitylamino)uracil = 6,7-dimethyl-8-(1-D-ribityl)lumazine + phosphate + 2 H2O + H(+) [RHEA:26152]
